# RNA processing > RNA modification > tRNA maturation > tRNA acetylation > tRNA cytidine acetyltransferase

Organism: Zea mays
Source: MapMan bin assignment (MapMan store resource 537)

Genes assigned to this bin (1):
- LOC109941429 (RNA cytidine acetyltransferase 1)

Identifier: 16.2.4.11.1
Parent bin: RNA processing > RNA modification > tRNA maturation > tRNA acetylation
